Organism: Wenyingzhuangia fucanilytica CZ1127, genome GCF_001697185.1 (Bacteroidota); 3 of 8 orthologous groups of one pathway present.

- Rpe, Ribulose-5-phosphate 3-epimerase (COG0036; EC 5.1.3.1): AXE80_RS12500 (WP_068827856.1, 218 aa)
- RpiB, Ribose 5-phosphate isomerase B (COG0698; EC 5.3.1.6): AXE80_RS13555 (WP_068828279.1, 144 aa)
- TalB, Transaldolase (COG0176; EC 2.2.1.2): AXE80_RS09305 (WP_068826604.1, 216 aa), AXE80_RS12505 (WP_068827859.1, 216 aa)
Not found in this genome: Zwf (COG0364), Pgl (COG0363), Gnd (COG0362), RpiA (COG0120), TktA (COG0021)

Pathway or system: Pentose phosphate pathway.
